# Ilyonectria sp. MPI-CAGE-AT-0026 v1.0 (Ilyeu1)

Carbohydrate-active enzymes of this genome, by CAZy family (JGI protein ids).
Taxonomy ID: 1079114
Lineage: cellular organisms; Eukaryota; Opisthokonta; Fungi; Dikarya; Ascomycota; saccharomyceta; Pezizomycotina; leotiomyceta; sordariomyceta; Sordariomycetes; Hypocreomycetidae; Hypocreales; Nectriaceae; Ilyonectria
PMID: 34893598
Glycoside Hydrolases (GH) in 439 proteins; GlycosylTransferases (GT) in 152 proteins; Polysaccharide Lyases (PL) in 43 proteins; Carbohydrate Esterases (CE) in 47 proteins; Auxiliary Activitys (AA) in 104 proteins; Carbohydrate-Binding Modules (CBM) in 97 proteins

GH1 (9): 663981; 529147; 546718; 469606; 496475; 638717; 568857; 588113; 711686
GH2 (8): 538557; 679059; 513192; 637626; 524739; 651921; 617599; 475843
GH3 (51): 630336; 484481; 559482; 479113; 499362; 517353; 514176; 560649; 636941; 478624; 486246; 614099; 473771; 553392; 734941; 490659; 486098; 181142; 635885; 634942; 714758; 669749; 522787; 601415; 711412; 645215; 609831; 731146; 635673; 682309; 563252; 479062; 719499; 673181; 509966; 629944; 487416; 733248; 546563; 469331; 682062; 494665; 609832; 638379; 505709; 637000; 725249; 628573; 585012; 633576; 618164
GH5 (19): 618522; 588092; 635283; 488583; 635307; 487124; 607612; 505115; 614101; 503101; 527755; 520620; 483821; 72654; 612906; 589428; 481297; 493286; 629105
GH6 (1): 664953
GH7 (1): 672267
GH7+CBM1 (2): 664626; 618305
GH10 (7): 687201; 578466; 505699; 680653; 630482; 490700; 647979
GH11 (1): 735058
GH11+CBM1 (1): 663280
GH12 (8): 727597; 675852; 637084; 618402; 480287; 591505; 490469; 611843
GH13 (6): 611503; 586009; 475622; 591453; 670558; 3755
GH13+GH133 (1): 472678
GH15 (1): 607366
GH15+CBM20 (2): 614945; 623131
GH16 (38): 622070; 614106; 699409; 36555; 678453; 450395; 666417; 638499; 624872; 612474; 503210; 589998; 675156; 659355; 475999; 681792; 144822; 449339; 661377; 738342; 630361; 42958; 443843; 596322; 495868; 655349; 54589; 615846; 626867; 490752; 492268; 673327; 646462; 508135; 673360; 635985; 625117; 681107
GH17 (8): 626473; 486541; 174367; 620095; 668603; 676955; 628002; 596271
GH18 (18): 565245; 564824; 502712; 638992; 737044; 632117; 680844; 561523; 588942; 610280; 480887; 503583; 481081; 544679; 622066; 603115; 595243; 665841
GH18+CBM18 (2): 502676; 89089
GH20 (3): 681908; 591321; 161403
GH23 (1): 630784
GH24 (3): 652558; 678597; 632387
GH27 (2): 636090; 636143
GH27+CBM35 (1): 671000
GH28 (16): 581077; 640282; 659970; 493948; 621201; 481841; 501744; 523120; 472801; 729685; 534968; 530407; 475543; 618216; 667950; 552127
GH30 (1): 490817
GH31 (11): 574862; 360877; 577781; 590138; 529184; 677446; 479582; 531182; 611866; 580976; 675932
GH32 (4): 551887; 627180; 633998; 658408
GH33 (1): 498195
GH35 (8): 505712; 605885; 497241; 477231; 675059; 569470; 486950; 633139
GH36 (4): 491143; 628323; 497499; 442581
GH37 (2): 480763; 322525
GH38 (2): 612813; 469282
GH39 (6): 674364; 618752; 542099; 498133; 491216; 546685
GH43 (15): 733358; 233328; 635567; 676705; 576983; 626300; 96899; 686353; 475431; 506534; 734065; 538830; 638630; 680840; 492397
GH43+CBM35 (2): 543381; 483098
GH43+CBM91 (15): 640507; 682697; 678293; 671024; 628719; 637013; 682297; 621946; 644058; 626301; 702768; 489054; 628157; 476380; 632393
GH43+GH43 (1): 624404
GH45+CBM1 (1): 499405
GH47 (13): 546445; 554280; 516267; 673712; 628582; 487219; 586160; 474479; 664582; 474212; 582608; 627195; 619023
GH51 (4): 715634; 601666; 494441; 476765
GH53 (1): 593155
GH54+CBM42 (1): 674361
GH55 (3): 686129; 482622; 627062
GH62 (3): 444589; 490796; 633677
GH63 (1): 669419
GH64 (5): 631264; 505913; 637159; 646950; 597367
GH67 (1): 560658
GH71 (2): 675279; 672508
GH71+CBM24+CBM24+CBM24+CBM24 (1): 451801
GH72 (2): 631508; 670270
GH72+CBM43 (2): 529905; 489942
GH74 (2): 681308; 692362
GH75 (2): 475823; 502157
GH76 (7): 666421; 627933; 479012; 729513; 591848; 672108; 556482
GH78 (21): 658332; 670134; 697106; 685852; 549457; 620911; 598149; 464858; 477486; 474037; 506542; 469425; 488053; 682499; 731062; 608426; 493678; 557183; 685774; 656144; 503113
GH79 (3): 688166; 635527; 705982
GH79+GH78 (1): 636569
GH81 (1): 359647
GH88 (4): 613855; 501966; 630874; 471866
GH93 (6): 482841; 536147; 631704; 497482; 626285; 637079
GH94 (1): 614194
GH95 (1): 469624
GH105 (4): 640735; 485582; 716552; 629874
GH114 (8): 164463; 638359; 661589; 613069; 482566; 671088; 667949; 504675
GH115 (3): 679303; 635461; 525385
GH125 (2): 475950; 484500
GH127 (2): 666915; 659083
GH128 (2): 618941; 667106
GH131 (1): 580912
GH132 (2): 666516; 666889
GH134 (1): 497106
GH135 (3): 583930; 573998; 581242
GH146 (1): 487720
GH152 (2): 100331; 462236
GH154 (5): 502114; 577758; 560263; 509249; 614190
GH162 (1): 635956
GH172 (1): 733319
GHnc (7): 628430; 584131; 613454; 485279; 623037; 210552; 482333
GT1 (23): 655009; 596018; 477665; 587608; 576180; 670083; 256980; 672304; 471572; 564136; 581264; 653295; 594341; 497956; 621653; 545147; 206538; 714662; 634945; 633981; 727674; 671389; 732599
GT2 (21): 609837; 728901; 670778; 505431; 470077; 469231; 594390; 474840; 496194; 635915; 258099; 479572; 476548; 498712; 476883; 1929; 575068; 471797; 469904; 479697; 253169
GT3 (1): 477884
GT4 (10): 651645; 109892; 317664; 484030; 638658; 475656; 674115; 672274; 635765; 505774
GT8 (6): 613527; 496571; 581194; 588142; 665402; 489608
GT15 (4): 488133; 472962; 625055; 576763
GT17 (2): 631126; 636114
GT20 (3): 476096; 666140; 671843
GT21 (1): 478827
GT22 (4): 27917; 324731; 665890; 607206
GT24 (1): 476555
GT31 (3): 627649; 471816; 588149
GT32 (12): 485872; 617732; 472735; 493973; 599941; 635148; 481020; 599079; 48871; 439465; 587249; 597888
GT33 (1): 155815
GT34 (2): 484339; 26885
GT35 (1): 627954
GT39 (3): 632933; 491769; 626641
GT41 (1): 675557
GT48 (3): 588369; 476807; 610997
GT50 (1): 541244
GT57 (2): 487958; 614544
GT58 (1): 627436
GT59 (1): 473079
GT62 (3): 476995; 25615; 303183
GT64 (5): 602017; 634185; 631969; 483382; 607246
GT66 (1): 469838
GT69 (5): 631896; 671807; 485192; 607525; 598393
GT71 (3): 578155; 661349; 664253
GT76 (1): 617086
GT90 (7): 587161; 679674; 598289; 568173; 316367; 480346; 541422
GTnc (20): 20371; 82894; 489884; 710086; 499388; 725495; 593199; 545087; 654108; 474612; 607841; 591819; 482409; 470952; 647918; 589707; 640934; 490338; 735985; 502590
PL1 (16): 660450; 316077; 698891; 498315; 662051; 633013; 669794; 613989; 476078; 640953; 636237; 673620; 482844; 504420; 719024; 548713
PL1+CBM1 (3): 687430; 494951; 539320
PL3 (8): 590965; 478715; 493149; 486206; 502145; 489163; 489679; 669763
PL4 (5): 278435; 692643; 658387; 633818; 469873
PL7 (1): 492664
PL9 (2): 620946; 558642
PL11 (1): 633159
PL26 (4): 682695; 606865; 625085; 502122
PL42 (1): 138270
CE1 (5): 609205; 491058; 648193; 505742; 634915
CE2 (1): 530260
CE4 (3): 566895; 595642; 492097
CE5 (11): 681801; 476197; 635876; 506455; 635888; 493841; 151790; 496196; 495904; 651889; 61018
CE5+CBM1 (1): 633865
CE8 (6): 665858; 624366; 660247; 527891; 489995; 504278
CE8+CE8+CE8+CE8+CE8 (1): 546105
CE8+PL1 (1): 719014
CE9 (1): 585013
CE12 (4): 728927; 734038; 506694; 552017
CE16 (3): 706004; 631617; 716730
CEnc (2): 694085; 617045
AA1 (18): 554356; 490952; 479794; 264258; 287568; 632435; 48313; 483536; 633827; 497184; 469452; 487636; 656214; 575388; 524560; 560900; 492072; 676389
AA2 (2): 487852; 470887
AA3 (39): 613827; 620042; 685500; 613818; 616695; 552093; 707530; 611914; 592716; 606839; 678717; 647549; 674072; 539346; 472344; 645975; 615685; 580769; 677368; 559070; 478353; 546230; 555711; 470207; 479698; 605772; 498028; 580585; 550789; 630463; 711875; 709025; 621214; 682455; 681372; 734970; 585044; 578416; 624738
AA4 (5): 677165; 633675; 486203; 621856; 478421
AA5 (3): 736806; 166137; 489565
AA6 (2): 632855; 669808
AA7 (3): 557124; 615272; 497242
AA8 (1): 598305
AA8+AA3 (3): 554846; 597096; 646364
AA9 (13): 489289; 616842; 644767; 496499; 678461; 229141; 624271; 633635; 716787; 232098; 439234; 544460; 554279
AA9+CBM1 (1): 560539
AA9+CBM18 (1): 145951
AA11 (5): 564690; 679746; 653682; 667176; 477800
AA12 (1): 673674
AA13+CBM20 (1): 554290
AA14 (3): 672265; 558264; 502291
CBM1 (3): 247070; 475416; 310545
CBM1+GH5 (2): 686512; 673292
CBM1+GH6 (1): 675870
CBM1+PL3 (1): 613111
CBM18+CBM18+CBM18+CBM18+GH18 (1): 719056
CBM18+CBM18+GH18 (5): 725382; 497379; 708068; 645043; 562252
CBM18+CE4+CBM18 (1): 677651
CBM18+CE4+CBM18+CBM18 (1): 725321
CBM18+GH16 (2): 78405; 473800
CBM18+GH18 (2): 733804; 694596
CBM21 (4): 625964; 564761; 41303; 499880
CBM21+GH13 (1): 498256
CBM38+GH32 (1): 589740
CBM48 (1): 669907
CBM48+GH13 (1): 205764
CBM50 (5): 504396; 441310; 626436; 433362; 677105
CBM50+CBM18+CBM18+CBM18 (1): 439171
CBM50+CBM50 (4): 675609; 454257; 618405; 562250
CBM50+CBM50+CBM18+GH18 (1): 485690
CBM50+CBM50+CBM50 (2): 665569; 627344
CBM50+CBM50+CBM50+CBM18+GH18 (1): 565132
CBM50+CBM50+CBM50+CBM50+CBM50 (1): 733807
CBM50+CBM50+CBM50+CBM50+CBM50+CBM50 (1): 429000
CBM50+CBM50+GH55 (1): 730995
CBM63 (4): 517125; 466118; 647552; 671085
CBM67+GH78 (1): 619107
CBM87+CE18 (6): 481636; 498907; 498336; 526631; 497369; 484267
CBMnc (1): 269478
CBMnc+GH78 (1): 627616